Organism: Marinobacterium halophilum. Proteins placed by automatic annotation (unreviewed entries).

Sub-pathway: (S)-malate from isocitrate
Step 2 of 2: malate synthase (EC 2.3.3.9). Genes: glcB (CLV44_11910, A0A2P8ERT6)
  glyoxylate + acetyl-CoA + H2O = (S)-malate + CoA + H(+) [RHEA:18181]

Pathway: glyoxylate cycle (carbohydrate metabolism) in Marinobacterium halophilum.
